One subsystem of Hypericibacter-adhaerens (paromita98/RECONSTRUCTION-OF-GENOME-SCALE-METABOLIC-MODEL), a genome-scale metabolic model of Hypericibacter adhaerens: 5 reactions and 8 genes.

1. quinone reductase, EC 1.6.5.2
   H+ + NADH + Menaquinone 7 -> NAD + mql7  (cytosol)
   Genes: NZ_CP042582_1_1021902_1021303

2. NADH:ubiquinone oxidoreductase, EC 1.6.5.9
   H+ + NADH + Q -> NAD + QH2  (cytosol)
   Genes: (NZ_CP042582_1_209980_208742 or NZ_CP042582_1_2616439_2615303) and NZ_CP042582_1_2608149_2606884 and NZ_CP042582_1_2610258_2608333 and NZ_CP042582_1_2612794_2611769 and NZ_CP042582_1_2618575_2617184

3. cytochrome oxidase bd (ubiquinol-8: 2 protons) (periplasm), EC 7.1.1.7, 1.10.3.14
   2 H+ [cytosol] + 0.5 O2 [cytosol] + Ubiquinol-8 [cytosol] -> H2O [cytosol] + 2 H+ [extracellular space] + Ubiquinone-8 [cytosol]
   Genes: NZ_CP042582_1_3568160_3569545

4. quinone reductase, EC 1.6.5.2
   H+ + NADH + 2-Demethylmenaquinone 8 -> NAD + 2-Demethylmenaquinol 8  (cytosol)
   Genes: NZ_CP042582_1_1021902_1021303

5. ubiquinol oxidase, EC 7.1.1.7, 1.10.3.14
   4 H+ [cytosol] + O2 [cytosol] + 2 Ubiquinol-8 [cytosol] -> 2 H2O [cytosol] + 4 H+ [extracellular space] + 2 Ubiquinone-8 [cytosol]
   Genes: NZ_CP042582_1_3568160_3569545

Subsystem: NADH to cytochrome bd oxidase electron transfer I